# Solute transport > carrier-mediated transport > MPC pyruvate carrier complex > MPC2 component

Organism: Ostreococcus lucimarinus
Source: MapMan bin assignment (Mercator4 X4, Ensembl Plants 39)

Genes assigned to this bin (1):
- OSTLU_39013 (hypothetical protein)

Identifier: 24.2.23.2
Parent bin: Solute transport > carrier-mediated transport > MPC pyruvate carrier complex
